Organism: Limnohabitans 63ED37-2, genome GCF_001412535.1 (Betaproteobacteria); 34 of 67 orthologous groups of one pathway present.

- DusA, tRNA-dihydrouridine synthase (COG0042; EC 1.3.1.91): L63ED372_RS09200 (WP_062405516.1, 329 aa), L63ED372_RS09850 (WP_062405730.1, 333 aa), L63ED372_RS10955 (WP_062405990.1, 348 aa)
- MiaA, tRNA A37 N6-isopentenylltransferase MiaA (COG0324; EC 2.5.1.75): L63ED372_RS08960 (WP_062405434.1, 327 aa)
- MiaB, tRNA A37 methylthiotransferase MiaB (COG0621; EC 2.8.4.3): L63ED372_RS07765 (WP_062405034.1, 469 aa), L63ED372_RS12275 (WP_062406198.1, 445 aa)
- TsaB, tRNA A37 threonylcarbamoyladenosine modification protein TsaB (COG1214): L63ED372_RS00865 (WP_062401996.1, 261 aa)
- TsaC, tRNA A37 threonylcarbamoyladenosine synthetase subunit TsaC/SUA5/YrdC (COG0009; EC 2.7.7.87): L63ED372_RS00840 (WP_062407462.1, 338 aa), L63ED372_RS11715 (WP_062406111.1, 207 aa)
- TsaD, tRNA A37 threonylcarbamoyltransferase TsaD (COG0533; EC 2.3.1.234): L63ED372_RS05540 (WP_062407684.1, 349 aa)
- TsaE, tRNA A37 threonylcarbamoyladenosine biosynthesis protein TsaE (COG0802): L63ED372_RS08350 (WP_156343581.1, 165 aa)
- TcdA, tRNA A37 threonylcarbamoyladenosine dehydratase (COG1179): L63ED372_RS07380 (WP_062404909.1, 269 aa)
- TrmB, tRNA G46 N7-methylase TrmB (COG0220; EC 2.1.1.33): L63ED372_RS06580 (WP_062404569.1, 244 aa)
- TrmD, tRNA G37 N-methylase TrmD (COG0336; EC 2.1.1.228): L63ED372_RS09330 (WP_062405561.1, 265 aa)
- MnmA, tRNA U34 2-thiouridine synthase MnmA/TrmU, contains the PP-loop ATPase domain (COG0482; EC 2.8.1.13): L63ED372_RS11365 (WP_062406055.1, 387 aa)
- MnmE, tRNA U34 5-carboxymethylaminomethyl modifying GTPase MnmE/TrmE (COG0486): L63ED372_RS13440 (WP_062406603.1, 470 aa)
- MnmG, tRNA U34 5-carboxymethylaminomethyl modifying enzyme MnmG/GidA (COG0445): L63ED372_RS14905 (WP_062407070.1, 656 aa)
- PcnB, tRNA nucleotidyltransferase/poly(A) polymerase (COG0617; EC 2.7.7.72): L63ED372_RS01850 (WP_062402495.1, 416 aa), L63ED372_RS09360 (WP_062405569.1, 517 aa)
- QueA, S-adenosylmethionine:tRNA-ribosyltransferase-isomerase (queuine synthetase) (COG0809; EC 2.4.99.17): L63ED372_RS13485 (WP_062406614.1, 368 aa)
- QueC, 7-cyano-7-deazaguanine synthase (queuosine biosynthesis) (COG0603; EC 6.3.4.20): L63ED372_RS14465 (WP_062406916.1, 239 aa)
- QueFC, NADPH-dependent 7-cyano-7-deazaguanine reductase QueF, C-terminal domain (COG0780; EC 1.7.1.13): L63ED372_RS10290 (WP_062405872.1, 281 aa)
- QueG, Epoxyqueuosine reductase QueG (queuosine biosynthesis) (COG1600; EC 1.17.99.6): L63ED372_RS08345 (WP_062407833.1, 350 aa), L63ED372_RS13135 (WP_062406449.1, 1072 aa)
- SelU, tRNA 2-selenouridine synthase SelU, contains rhodanese domain (COG2603; EC 2.5.1.-): L63ED372_RS06320 (WP_062404433.1, 352 aa)
- SpoU, tRNA G18 (ribose-2'-O)-methylase SpoU (COG0566; EC 2.1.1.34): L63ED372_RS06335 (WP_062404441.1, 244 aa), L63ED372_RS07675 (WP_062405011.1, 257 aa)
- TadA, tRNA(Arg) A34 adenosine deaminase TadA (COG0590; EC 3.5.4.33): L63ED372_RS06780 (WP_062404659.1, 447 aa)
- RluF, tRNA(Tyr)-35 pseudouridylate synthase RluF (COG1187): L63ED372_RS06225 (WP_062404395.1, 404 aa), L63ED372_RS09105 (WP_062405482.1, 176 aa), L63ED372_RS09190 (WP_062407871.1, 239 aa), L63ED372_RS11590 (WP_062406093.1, 231 aa), L63ED372_RS16065 (WP_062407433.1, 302 aa)
- Tgt, Queuine/archaeosine tRNA-ribosyltransferase (COG0343; EC 2.4.2.29): L63ED372_RS13510 (WP_062406625.1, 390 aa)
- TilS, tRNA(Ile)-lysidine synthase TilS/MesJ or tRNA-C32 2-thiocytidine synthase TtcA (COG0037; EC 6.3.4.19;EC 2.8.1.-): L63ED372_RS01775 (WP_062407520.1, 312 aa), L63ED372_RS08115 (WP_062405154.1, 318 aa)
- Trm4, tRNA-C34 or C48 C5-methylase Trm4/Trm9 (COG0144; EC:2.1.1.229;EC 2.1.1.-): L63ED372_RS11840 (WP_062406130.1, 432 aa), L63ED372_RS15535 (WP_062408257.1, 443 aa)
- Trm7, tRNA-C32/G34 (ribose-2'-O)-methylase Trm7 (COG0293; EC 2.1.1.205): L63ED372_RS07650 (WP_062405005.1, 220 aa)
- TrmA, tRNA/tmRNA/rRNA uracil-C5-methylase, TrmA/RlmC/RlmD family (COG2265; EC 2.1.1.35;EC 2.1.1.189;EC 2.1.1.190): L63ED372_RS08075 (WP_062405144.1, 478 aa)
- TrmJ, tRNA-C32,U32 (ribose-2'-O)-methylase TrmJ or a related methyltransferase (COG0565; EC 2.1.1.200): L63ED372_RS10640 (WP_062407952.1, 243 aa)
- CmoM, tRNA-U34 5-carboxymethoxyuridine methylase CmoM (COG2227; EC:2.1.1.-): L63ED372_RS00610 (WP_082431540.1, 140 aa), L63ED372_RS01140 (WP_062407484.1, 1287 aa), L63ED372_RS03265 (WP_062403274.1, 236 aa), L63ED372_RS04260 (WP_062403742.1, 236 aa), L63ED372_RS13315 (WP_062406542.1, 194 aa)
- TapT, tRNA-U47 aminocarboxypropyltransferase TapT (COG1187; EC:2.5.1.25): L63ED372_RS06225 (WP_062404395.1, 404 aa), L63ED372_RS09105 (WP_062405482.1, 176 aa), L63ED372_RS09190 (WP_062407871.1, 239 aa), L63ED372_RS11590 (WP_062406093.1, 231 aa), L63ED372_RS16065 (WP_062407433.1, 302 aa)
- TrmL, tRNA(Leu) C34 or U34 (ribose-2'-O)-methylase TrmL, contains SPOUT domain (COG0219; EC 2.1.1.207): L63ED372_RS12095 (WP_062406171.1, 165 aa)
- Trm14, tRNA-G6 N2-methylase Trm14 (COG0116; EC 2.1.1.256): L63ED372_RS00340 (WP_062401702.1, 439 aa)
- TruA, tRNA-U38,U39,U40 pseudouridine synthase TruA (COG0101; EC 5.4.99.12): L63ED372_RS04165 (WP_062403707.1, 261 aa)
- TruB, tRNA-U55 pseudouridine synthase TruB (COG0130; EC 5.4.99.25): L63ED372_RS06725 (WP_062404630.1, 326 aa)
Not found in this genome: MiaE (COG4445), Bud32 (COG3642), Pcc1 (COG2892), Trm11 (COG1041), MnmC (COG4121), QueD (COG0720), QueE (COG0602), CCA1 (COG1746), Cgi121 (COG1617), Gcd14 (COG2519), Pus10 (COG1258), SEN2 (COG1676), Tan1 (COG1818), Thg1 (COG4021), TiaS (COG1571), TmcA (COG1444), TmcAL (COG1323), Trl1 (COG5324), Trm5 (COG2520), TrmFO (COG1206), Dcm (COG0270), CmoB (COG0500), TrmK (COG2384), TrmN6 (COG4123), TrmO (COG1720), TrmR (COG4122), TrmY (COG1901), Trm1 (COG1867), Trm10 (COG2419), TruD (COG0585), Tyw1 (COG0731), Tyw3 (COG1590),  (COG2117)

Pathway or system: tRNA modification.
